Pathway: Ribosome - Streptococcus lingualis
KEGG pathway slin03010
Organism: Streptococcus lingualis (Prokaryotes > Bacteria > Bacilli > Streptococcus)
Genes are placed on KEGG's reference pathway by orthology. The organism may not use every step.
Only part of this genome's gene assignments is listed here.
Class: Genetic Information Processing > Translation

Genes:
* rplA (SM123_03350): large subunit ribosomal protein L1 [K02863]
* rplJ (SM123_05470): large subunit ribosomal protein L10 [K02864]
* rplK (SM123_03345): large subunit ribosomal protein L11 [K02867]
* rplN (SM123_00120): large subunit ribosomal protein L14 [K02874]
* rplO (SM123_00075): large subunit ribosomal protein L15 [K02876]
* rplP (SM123_00135): large subunit ribosomal protein L16 [K02878]
* rplQ (SM123_00035): large subunit ribosomal protein L17 [K02879]
* rplR (SM123_00090): large subunit ribosomal protein L18 [K02881]
* rplT (SM123_06645): large subunit ribosomal protein L20 [K02887]
* rplU (SM123_04815): large subunit ribosomal protein L21 [K02888]
* rplV (SM123_00145): large subunit ribosomal protein L22 [K02890]
* rplX (SM123_00115): large subunit ribosomal protein L24 [K02895]
* rpmA (SM123_04825): large subunit ribosomal protein L27 [K02899]
* rpmB (SM123_08850): large subunit ribosomal protein L28 [K02902]
* rpmC (SM123_00130): large subunit ribosomal protein L29 [K02904]
* rplC (SM123_00170): large subunit ribosomal protein L3 [K02906]
* rpmD (SM123_00080): large subunit ribosomal protein L30 [K02907]
* rpmF (SM123_00285): large subunit ribosomal protein L32 [K02911]
* rpmG (SM123_00290): large subunit ribosomal protein L33 [K02913]
* rpmG (SM123_01395): large subunit ribosomal protein L33 [K02913]
* rpmG (SM123_03435): large subunit ribosomal protein L33 [K02913]
* rpmH (SM123_01755): large subunit ribosomal protein L34 [K02914]
* rpmI (SM123_06650): large subunit ribosomal protein L35 [K02916]
* rpmJ (SM123_00055): large subunit ribosomal protein L36 [K02919]
* rplE (SM123_00110): large subunit ribosomal protein L5 [K02931]
* rplL (SM123_05475): large subunit ribosomal protein L7/L12 [K02935]
* rplI (SM123_01005): large subunit ribosomal protein L9 [K02939]
* rpsA (SM123_05985): small subunit ribosomal protein S1 [K02945]
* rpsK (SM123_00045): small subunit ribosomal protein S11 [K02948]
* rpsL (SM123_01830): small subunit ribosomal protein S12 [K02950]
* rpsM (SM123_00050): small subunit ribosomal protein S13 [K02952]
* rpsO (SM123_09345): small subunit ribosomal protein S15 [K02956]
* rpsP (SM123_05340): small subunit ribosomal protein S16 [K02959]
* rpsQ (SM123_00125): small subunit ribosomal protein S17 [K02961]
* rpsR (SM123_02580): small subunit ribosomal protein S18 [K02963]
* rpsS (SM123_00150): small subunit ribosomal protein S19 [K02965]
* rpsB (SM123_01420): small subunit ribosomal protein S2 [K02967]
* rpsU (SM123_06985): small subunit ribosomal protein S21 [K02970]
* rpsC (SM123_00140): small subunit ribosomal protein S3 [K02982]
* rpsD (SM123_01035): small subunit ribosomal protein S4 [K02986]
* rpsE (SM123_00085): small subunit ribosomal protein S5 [K02988]
* rpsF (SM123_02570): small subunit ribosomal protein S6 [K02990]
* rpsG (SM123_01835): small subunit ribosomal protein S7 [K02992]
* rpsH (SM123_00100): small subunit ribosomal protein S8 [K02994]
* rpsI (SM123_09245): small subunit ribosomal protein S9 [K02996]
